MapMan bin: Cytoskeleton organisation > nuclear dynamics > nuclear envelope to cytoskeleton bridging > actin cytoskeleton connecting factor *(SINE)
Species: Solanum tuberosum
Database: MapMan bin assignment (Mercator4 v7, UniTato)
Identifier: 20.4.2.1
Parent bin: Cytoskeleton organisation > nuclear dynamics > nuclear envelope to cytoskeleton bridging

Genes assigned to this bin (1):
- Soltu.DM.03G010350
